7,8-dihydroneopterin triphosphate biosynthesis in Paracoccus aestuarii

Class: Cofactor biosynthesis. Proteins placed by automatic annotation (unreviewed entries).

Sub-pathway: 7,8-dihydroneopterin triphosphate from GTP
Step 1 of 1: GTP cyclohydrolase I (EC 3.5.4.16). Genes: folE2 (D3P06_02430, A0A419A1M6)
  GTP + H2O = 7,8-dihydroneopterin 3'-triphosphate + formate + H(+) [RHEA:17473]
